# Amino acid metabolism > biosynthesis > serine family

Organism: Malus domestica
Source: MapMan bin assignment (PLAZA 5.0)

Amino acid metabolism > biosynthesis > serine family > non-photorespiratory serine (7):
MD17G1143900, MD15G1233200, MD02G1119200, MD09G1157900, MD14G1211600, MD06G1202500, MD05G1088400

Amino acid metabolism > biosynthesis > serine family > cysteine (13):
- MD11G1202100
- MD03G1187100
- MD02G1238300
- MD02G1119600
- MD15G1233400
- MD02G1075400
- MD04G1219000
- MD06G1007300
- MD16G1194200
- MD02G1119500
- MD13G1193400
- MD02G1075800
- MD12G1236000

Amino acid metabolism > biosynthesis > serine family > glycine (3):
- MD12G1145600
- MD04G1132900
- MD05G1230200

Identifier: 4.1.4
Parent bin: Amino acid metabolism > biosynthesis
Child terms with annotated genes: Amino acid metabolism > biosynthesis > serine family > non-photorespiratory serine (7); Amino acid metabolism > biosynthesis > serine family > cysteine (13); Amino acid metabolism > biosynthesis > serine family > glycine (3)
